# External stimuli response > salinity > gibberellin-abscisic acid signalling pathways crosstalk > ubiquitin protein ligase (XERICO)

Organism: Lactuca sativa
Source: MapMan bin assignment (PLAZA 5.0)

Genes assigned to this bin (3):
- Lsat_1_v5_gn_7_97260
- Lsat_1_v5_gn_5_122361
- Lsat_1_v5_gn_9_102661

Identifier: 26.6.2.2
Parent bin: External stimuli response > salinity > gibberellin-abscisic acid signalling pathways crosstalk
